Methane metabolism - Mahella australiensis
KEGG pathway mas00680
Organism: Mahella australiensis (Prokaryotes > Bacteria > Clostridia > Mahella)
Projected from a reference pathway through KEGG orthologs, so not all of it need apply to this organism.
Class: Metabolism > Energy metabolism

Formaldehyde assimilation, ribulose monophosphate pathway (module M00345, partly present)
1) D-Ribulose 5-phosphate + Formaldehyde => D-arabino-Hex-3-ulose 6-phosphate. Reaction R05338. No gene is listed for this step.
2) D-arabino-Hex-3-ulose 6-phosphate => D-Fructose 6-phosphate. Reaction R05339. No gene is listed for this step.
3) D-Fructose 6-phosphate => D-Fructose 1,6-bisphosphate. ATP + D-Fructose 6-phosphate <=> ADP + D-Fructose 1,6-bisphosphate (R00756, EC 2.7.1.11). Catalysed by 6-phosphofructokinase 1: Mahau_1865; ATP-dependent phosphofructokinase / diphosphate-dependent phosphofructokinase: Mahau_2254.
4) D-Fructose 1,6-bisphosphate <=> D-Glyceraldehyde 3-phosphate. D-Fructose 1,6-bisphosphate <=> Glycerone phosphate + D-Glyceraldehyde 3-phosphate (R01068, EC 4.1.2.13). Catalysed by fructose-bisphosphate aldolase, class II: Mahau_1377, Mahau_0254, Mahau_0823, Mahau_2034, Mahau_1673, Mahau_2707.

Further reactions
Glycine => L-Serine. 5,10-Methylenetetrahydrofolate + Glycine + H2O <=> Tetrahydrofolate + L-Serine (R00945, EC 2.1.2.1). Catalysed by glycine hydroxymethyltransferase: Mahau_0939.
2-Phospho-D-glycerate <=> Phosphoenolpyruvate. 2-Phospho-D-glycerate <=> Phosphoenolpyruvate + H2O (R00658, EC 4.2.1.11). Catalysed by enolase 1/2/3: Mahau_1477.
Coenzyme M 7-mercaptoheptanoylthreonine-phosphate heterodisulfide => Coenzyme B + Coenzyme M. Coenzyme B + Coenzyme M + 2 Oxidized ferredoxin <=> Coenzyme M 7-mercaptoheptanoylthreonine-phosphate heterodisulfide + 2 Reduced ferredoxin + 2 H+ (R11931, EC 1.8.7.3). Catalysed by heterodisulfide reductase subunit A2: Mahau_0895, Mahau_0890; heterodisulfide reductase subunit C2: Mahau_0894.
Coenzyme M 7-mercaptoheptanoylthreonine-phosphate heterodisulfide => Coenzyme B + Coenzyme M. Coenzyme B + Coenzyme M + 2 Coenzyme F420 + 2 Reduced ferredoxin + 2 H+ <=> Coenzyme M 7-mercaptoheptanoylthreonine-phosphate heterodisulfide + 2 Reduced coenzyme F420 + 2 Oxidized ferredoxin (R11928, EC 1.8.98.4). Catalysed by heterodisulfide reductase subunit A2: Mahau_0895, Mahau_0890; heterodisulfide reductase subunit C2: Mahau_0894.
Coenzyme M 7-mercaptoheptanoylthreonine-phosphate heterodisulfide => Coenzyme B + Coenzyme M. Coenzyme B + Coenzyme M + 2 Reduced ferredoxin + 2 H+ <=> Coenzyme M 7-mercaptoheptanoylthreonine-phosphate heterodisulfide + 2 Oxidized ferredoxin + 2 Hydrogen (R11943, EC 1.8.98.5). Catalysed by heterodisulfide reductase subunit A2: Mahau_0895, Mahau_0890; heterodisulfide reductase subunit C2: Mahau_0894; F420-non-reducing hydrogenase iron-sulfur subunit: Mahau_0896.
Coenzyme M 7-mercaptoheptanoylthreonine-phosphate heterodisulfide => Coenzyme B + Coenzyme M. Coenzyme B + Coenzyme M + 2 Reduced ferredoxin + 2 CO2 + 2 H+ <=> Coenzyme M 7-mercaptoheptanoylthreonine-phosphate heterodisulfide + 2 Oxidized ferredoxin + 2 Formate (R11944, EC 1.8.98.6). Catalysed by formate dehydrogenase (coenzyme F420) beta subunit: Mahau_0897; heterodisulfide reductase subunit A2: Mahau_0895, Mahau_0890; heterodisulfide reductase subunit C2: Mahau_0894; F420-non-reducing hydrogenase iron-sulfur subunit: Mahau_0896.
Acetate <=> Acetyl phosphate. ATP + Acetate <=> ADP + Acetyl phosphate (R00315, EC 2.7.2.1). Catalysed by acetate kinase: Mahau_1699, Mahau_0820, Mahau_0831.
Acetyl phosphate <=> Acetyl-CoA. Acetyl-CoA + Orthophosphate <=> CoA + Acetyl phosphate (R00230, EC 2.3.1.8). Catalysed by phosphate acetyltransferase: Mahau_1700.
(2R)-O-Phospho-3-sulfolactate => (2R)-3-Sulfolactate. (2R)-O-Phospho-3-sulfolactate + H2O <=> (2R)-3-Sulfolactate + Orthophosphate (R05789, EC 3.1.3.71). Catalysed by 2-phosphosulfolactate phosphatase: Mahau_2379.
Trimethylamine => 2-(Methylthio)ethanesulfonate. Trimethylamine + Coenzyme M <=> 2-(Methylthio)ethanesulfonate + Dimethylamine (R09124, EC 2.1.1.250). Catalysed by trimethylamine---corrinoid protein Co-methyltransferase: Mahau_2769.
3-Phospho-D-glycerate => 3-Phosphonooxypyruvate. 3-Phospho-D-glycerate + NAD+ <=> 3-Phosphonooxypyruvate + NADH + H+ (R01513, EC 1.1.1.95). Catalysed by D-3-phosphoglycerate dehydrogenase / 2-oxoglutarate reductase: Mahau_1311, Mahau_0665.
CO2 <=> CO. CO + H2O + 2 Oxidized ferredoxin <=> CO2 + 2 Reduced ferredoxin + 2 H+ (R07157, EC 1.2.7.4). Catalysed by anaerobic carbon-monoxide dehydrogenase iron sulfur subunit: Mahau_1708.
L-Serine => 5,10-Methylenetetrahydromethanopterin. L-Serine + 5,6,7,8-Tetrahydromethanopterin <=> 5,10-Methylenetetrahydromethanopterin + Glycine + H2O (R09099, EC 2.1.2.1). Catalysed by glycine hydroxymethyltransferase: Mahau_0939.
2-Phospho-D-glycerate <=> 3-Phospho-D-glycerate (R01518, EC 5.4.2.12). Catalysed by 2,3-bisphosphoglycerate-independent phosphoglycerate mutase: Mahau_1478.
Formate => CO2. Formate + Coenzyme F420 <=> CO2 + Reduced coenzyme F420 (R10797, EC 1.17.98.3). Catalysed by formate dehydrogenase (coenzyme F420) beta subunit: Mahau_0897.
Acetyl-CoA => Pyruvate. 2 Reduced ferredoxin + Acetyl-CoA + CO2 + 2 H+ <=> 2 Oxidized ferredoxin + Pyruvate + CoA (R01196, EC 1.2.7.1). Catalysed by pyruvate ferredoxin oxidoreductase alpha subunit: Mahau_2008; pyruvate ferredoxin oxidoreductase beta subunit: Mahau_2007; pyruvate ferredoxin oxidoreductase delta subunit: Mahau_2009; pyruvate ferredoxin oxidoreductase gamma subunit: Mahau_2010.
